Organism: Sporobacter termitidis DSM 10068. Proteins placed by automatic annotation (unreviewed entries).

Sub-pathway: (R)-pantoate from 3-methyl-2-oxobutanoate
Step 1 of 2: 3-methyl-2-oxobutanoate hydroxymethyltransferase (EC 2.1.2.11). Genes: panB (SAMN02745823_02000, A0A1M5XSC4), panB (SAMN02745823_03016, A0A1M5YZZ4)
  (6R)-5,10-methylene-5,6,7,8-tetrahydrofolate + 3-methyl-2-oxobutanoate + H2O = 2-dehydropantoate + (6S)-5,6,7,8-tetrahydrofolate [RHEA:11824]
Step 2 of 2: 2-dehydropantoate 2-reductase (EC 1.1.1.169). Genes: SAMN02745823_00285 (A0A1M5TYQ3), SAMN02745823_00680 (A0A1M5UUJ5), SAMN02745823_02631 (A0A1M5YMV1)
  (R)-pantoate + NADP(+) = 2-dehydropantoate + NADPH + H(+) [RHEA:16233]

Sub-pathway: beta-alanine from L-aspartate
Step 1 of 1: aspartate 1-decarboxylase (EC 4.1.1.11). Genes: panD (SAMN02745823_01998, A0A1M5XSB6)
  L-aspartate + H(+) = beta-alanine + CO2 [RHEA:19497]

Sub-pathway: (R)-pantothenate from (R)-pantoate and beta-alanine
Step 1 of 1: pantoate--beta-alanine ligase (AMP-forming) (EC 6.3.2.1). Genes: panC (SAMN02745823_01999, A0A1M5XSC9)
  (R)-pantoate + beta-alanine + ATP = (R)-pantothenate + AMP + diphosphate + H(+) [RHEA:10912]

Pathway: (R)-pantothenate biosynthesis (cofactor biosynthesis) in Sporobacter termitidis DSM 10068.
